Ubiquinone and other terpenoid-quinone biosynthesis in Enterococcus mundtii QU 25
Subsystem of AGORA2 Enterococcus mundtii QU 25, a genome-scale metabolic model of Enterococcus mundtii QU 25, version 2.01. It holds 19 reactions and 7 genes.

reaction | equation | compartment | EC | gene rule | PMID
CHRPL: Chorismate pyruvate lyase | chorismate => 4-hydroxybenzoate + Pyruvate | cytosol | 4.1.3.40 | - | -
HBZOPT: Hydroxybenzoate octaprenyltransferase | 4-hydroxybenzoate + all-trans-Octaprenyl diphosphate => 3-Octaprenyl-4-hydroxybenzoate + Diphosphate | cytosol | 2.5.1.39 | - | -
OPHBDC: Octaprenyl-hydroxybenzoate decarboxylase | 3-Octaprenyl-4-hydroxybenzoate + H+ => 2-Octaprenylphenol + CO2 | cytosol | 4.1.1.- | - | -
NOPHMO: R04987 | 2-Octaprenylphenol + H+ + NADPH + O2 => 2-Octaprenyl-6-hydroxyphenol + H2O + NADP+ | cytosol | 1.14.13.- | EMQU_RS01000 | -
OHPHM: 2-octaprenyl-6-hydroxyphenol methylase | 2-Octaprenyl-6-hydroxyphenol + S-Adenosyl-L-methionine => 2-Octaprenyl-6-methoxyphenol + S-Adenosyl-L-homocysteine + H+ | cytosol | 2.1.1.222, 2.1.1.64 | - | -
OMPHHX3: 2-octaprenyl-6-methoxyphenol hydroxylase (anaerobic) | 2-Octaprenyl-6-methoxyphenol + 2 ATP + 3 H2O + NAD+ => 2-Octaprenyl-6-methoxy-1,4-benzoquinol + 2 ADP + 3 H+ + NADH + 2 phosphate | cytosol | 1.14.13.- | - | -
OMBZLM: 2-Octaprenyl-6-methoxy-benzoquinol methylase | 2-Octaprenyl-6-methoxy-1,4-benzoquinol + S-Adenosyl-L-methionine => 2-Octaprenyl-3-methyl-6-methoxy- 1,4-benzoquinol + S-Adenosyl-L-homocysteine + H+ | cytosol | 2.1.1.201 | - | -
OMMBLHX3: 2-Octaprenyl-3-methyl-6-methoxy-1,4-benzoquinol hydroxylase (anaerobic) | 2-Octaprenyl-3-methyl-6-methoxy- 1,4-benzoquinol + 2 ATP + 3 H2O + NAD+ => 2-Octaprenyl-3-methyl-5-hydroxy-6-methoxy-1,4-benzoquinol + 2 ADP + 3 H+ + NADH + 2 phosphate | cytosol | 1.14.13.- | - | -
DMQMT: 3-Dimethylubiquinonol 3-methyltransferase | 2-Octaprenyl-3-methyl-5-hydroxy-6-methoxy-1,4-benzoquinol + S-Adenosyl-L-methionine => S-Adenosyl-L-homocysteine + H+ + Ubiquinol-8 | cytosol | 2.1.1.64 | - | -
OPHHX3: 2-Octaprenylphenol hydroxylase (anaerobic) | 2-Octaprenylphenol + 2 ATP + 3 H2O + NAD+ => 2-Octaprenyl-6-hydroxyphenol + 2 ADP + 3 H+ + NADH + 2 phosphate | cytosol | - | - | -
ICHORS: isochorismate synthase | chorismate <=> Isochorismate | cytosol | 5.4.99.6 | EMQU_RS07090 or EMQU_RS07090 | -
SEPHCHS: 2-succinyl-5-enolpyruvyl-6-hydroxy-3-cyclohexene-1-carboxylic-acid synthase | 2-Oxoglutarate + H+ + Isochorismate => 2-Succinyl-5-enolpyruvyl-6-hydroxy-3-cyclohexene-1-carboxylate + CO2 | cytosol | 2.2.1.9 | EMQU_RS07085 | -
SHCHCS3: 2-succinyl-6-hydroxy-2,4-cyclohexadiene-1-carboxylate synthase | 2-Succinyl-5-enolpyruvyl-6-hydroxy-3-cyclohexene-1-carboxylate => 2-Succinyl-6-hydroxy-2,4-cyclohexadiene-1-carboxylate + Pyruvate | cytosol | 4.2.99.20 | EMQU_RS07080 | -
SUCBZS: O-succinylbenzoate-CoA synthase | 2-Succinyl-6-hydroxy-2,4-cyclohexadiene-1-carboxylate => H2O + o-Succinylbenzoate | cytosol | 4.2.1.- | EMQU_RS07075 | -
SUCBZL: o-succinylbenzoate-CoA ligase | ATP + CoA + o-Succinylbenzoate => AMP + Diphosphate + O-Succinylbenzoyl-CoA | cytosol | 6.2.1.26 | EMQU_RS07095 | -
DHNAS: 1,4-dihydroxy-2-naphthoyl-CoA synthase | H+ + O-Succinylbenzoyl-CoA => 1,4-Dihydroxy-2-naphthoyl-CoA + H2O | cytosol | - | EMQU_RS07100 | -
NPHS: naphthoate synthase | O-Succinylbenzoyl-CoA => CoA + 1,4-Dihydroxy-2-naphthoate | cytosol | 4.1.3.36 | EMQU_RS07100 | -
DHNAOT4: 1,4-dihydroxy-2-naphthoate octaprenyltransferase | 1,4-Dihydroxy-2-naphthoate + H+ + all-trans-Octaprenyl diphosphate => 2-Demethylmenaquinol 8 + CO2 + Diphosphate | cytosol | 2.5.1.74 | - | -
AMMQLT8: S-adenosylmethione:2-demthylmenaquinole methyltransferase (menaquinone 8) | 2-Demethylmenaquinol 8 + S-Adenosyl-L-methionine => S-Adenosyl-L-homocysteine + H+ + Menaquinol 8 | cytosol | 2.1.1.163 | - | -